Receptor: K4B751
Organism: Solanum lycopersicum

Ligands in cell-cell communication lists:
- K4C9S8: listed by PlantPhoneDB; from orthologs